Organism: Oropetium thomaeum
Source: MapMan bin assignment (PLAZA 5.0)

Component (1):
Ot_Chr1_g04352

Regulator component (2):
Ot_Chr3_g12370 Ot_Chr5_g03838

MapMan bin: Protein homeostasis > ubiquitin-proteasome system > ubiquitin-fold protein conjugation > Cullin-based ubiquitylation complexes > CUL4-DDB1 E3 ubiquitin ligase complexes > substrate adaptor activities > COP1-SPA substrate adaptor subcomplex
Identifier: 19.2.2.8.3.4.4
Parent bin: Protein homeostasis > ubiquitin-proteasome system > ubiquitin-fold protein conjugation > Cullin-based ubiquitylation complexes > CUL4-DDB1 E3 ubiquitin ligase complexes > substrate adaptor activities
Child terms with annotated genes: Protein homeostasis > ubiquitin-proteasome system > ubiquitin-fold protein conjugation > Cullin-based ubiquitylation complexes > CUL4-DDB1 E3 ubiquitin ligase complexes > substrate adaptor activities > COP1-SPA substrate adaptor subcomplex > component COP1 (1); Protein homeostasis > ubiquitin-proteasome system > ubiquitin-fold protein conjugation > Cullin-based ubiquitylation complexes > CUL4-DDB1 E3 ubiquitin ligase complexes > substrate adaptor activities > COP1-SPA substrate adaptor subcomplex > regulator component SPA (2)
